One subsystem of EMBL GEMs Rhodococcus yunnanensis NBRC 103083, a genome-scale metabolic model of Rhodococcus yunnanensis NBRC 103083: 23 reactions and 33 genes.
The model file names no subsystems; reactions are grouped by the subsystem or pathway that their identifiers have in BiGG, VMH, KEGG or MetaCyc, so a group may be only a fragment of its pathway.

- Ethanol + NADP+ ⇌ Acetaldehyde + H+ + NADPH in the cytosol. Alcohol dehydrogenase (ethanol, NADP) (EC 1.1.1.1, 1.1.1.184, 1.1.1.2), encoded by WP_072801522.1 or WP_072802401.1 or WP_072805970.1.
- D-Glycerate 2-phosphate ⇌ H2O + Phosphoenolpyruvate in the cytosol. Enolase (EC 4.2.1.11), encoded by WP_072807000.1.
- ADP + H+ + Phosphoenolpyruvate → ATP + Pyruvate in the cytosol. Pyruvate kinase (EC 2.7.1.40), encoded by WP_072806429.1.
- L-Lactate + NAD+ ⇌ H+ + NADH + Pyruvate in the cytosol. L-lactate dehydrogenase (EC 1.1.1.27), encoded by WP_072803356.1.
- CoA + NAD+ + Pyruvate → Acetyl-CoA + CO2 + NADH in the cytosol. Pyruvate dehydrogenase (EC 2.3.1.12), encoded by WP_072802338.1 and WP_072802379.1 and WP_072807486.1.
- D-Fructose 1,6-bisphosphate ⇌ Dihydroxyacetone phosphate + Glyceraldehyde 3-phosphate in the cytosol. Fructose-bisphosphate aldolase (EC 4.1.2.13), encoded by WP_072803843.1.
- Dihydroxyacetone phosphate ⇌ Glyceraldehyde 3-phosphate in the cytosol. Triose-phosphate isomerase (EC 5.3.1.1), encoded by WP_072801885.1.
- D-Fructose 6-phosphate ⇌ Dihydroxyacetone + Glyceraldehyde 3-phosphate in the cytosol. Fructose 6-phosphate aldolase (EC 4.1.2), no gene assigned.
- Glyceraldehyde 3-phosphate + NAD+ + Phosphate ⇌ 3-Phospho-D-glyceroyl phosphate + H+ + NADH in the cytosol. Glyceraldehyde-3-phosphate dehydrogenase (EC 1.2.1.59), encoded by WP_072801887.1 or WP_072802405.1.
- 3-Phospho-D-glycerate + ATP ⇌ 3-Phospho-D-glyceroyl phosphate + ADP in the cytosol. Phosphoglycerate kinase (EC 2.7.2.3), encoded by WP_072801886.1.
- D-Fructose 1,6-bisphosphate + H2O → D-Fructose 6-phosphate + Phosphate in the cytosol. Fructose-bisphosphatase (EC 3.1.3.11), encoded by WP_072805574.1 or WP_084727394.1.
- Beta D glucose 6 phosphate ⇌ D-Fructose 6-phosphate in the cytosol. Glucose 6 phosphate isomerase (EC 5.3.1.9), no gene assigned.
- D-Glucose 6-phosphate ⇌ D-Fructose 6-phosphate in the cytosol. Glucose-6-phosphate isomerase (EC 5.3.1.9), encoded by WP_072805384.1.
- NAD+ + Dihydrolipolprotein → H+ + NADH + Lipoylprotein in the cytosol. Glycine-cleavage complex (EC 1.8.1.4), encoded by WP_084727386.1 or (WP_072805374.1 and WP_072807401.1).
- GTP + Oxaloacetate → CO2 + GDP + Phosphoenolpyruvate in the cytosol. PEPCK re (EC 4.1.1.32), encoded by WP_072804635.1.
- D-Glycerate 2-phosphate ⇌ 3-Phospho-D-glycerate in the cytosol. Phosphoglycerate mutase (EC 5.4.2.12), encoded by WP_072802005.1 or WP_072802476.1 or WP_072802659.1 or WP_072804395.1.
- D-Glucose 6-phosphate + H2O → D-Glucose + Phosphate in the cytosol. Glucose-6-phosphate phosphatase (EC 3.1.3.9), encoded by WP_072805670.1.
- ATP + D-Glucose → ADP + D-Glucose 6-phosphate + H+ in the cytosol. Hexokinase (D-glucose:ATP) (EC 2.7.1.2), encoded by WP_072804632.1 or WP_072805561.1 or WP_072806323.1.
- Glycogen → Branching glycogen in the cytosol. 1,4-alpha-glucan branching enzyme (glycogen -> bglycogen) (EC 2.4.1.18), encoded by WP_072802644.1.
- Branching glycogen → Glycogen in the cytosol. Glycogen debranching enzyme (bglycogen -> glycogen) (EC 2.4.1.18), encoded by WP_084727941.1.
- Glycogen + Phosphate → D-Glucose 1-phosphate in the cytosol. Glycogen phosphorylase, encoded by WP_072802642.1 or WP_072802644.1.
- ATP + D-Glucose 1-phosphate + H+ → ADPglucose + Diphosphate in the cytosol. Glucose-1-phosphate adenylyltransferase (EC 2.7.7.27), encoded by WP_072805497.1.
- ADPglucose → ADP + Glycogen + H+ in the cytosol. Glycogen synthase (ADPGlc) (EC 2.4.1.21), no gene assigned.

Genes: WP_072801522.1, WP_072802401.1, WP_072805970.1, WP_072807000.1, WP_072803843.1, WP_072805574.1, WP_084727394.1, WP_072805670.1, WP_072801887.1, WP_072802405.1, WP_084727386.1, WP_072805374.1, WP_072807401.1, WP_072802644.1, WP_072802642.1, WP_084727941.1, WP_072805497.1, WP_072804632.1, WP_072805561.1, WP_072806323.1, WP_072803356.1, WP_072802338.1, WP_072802379.1, WP_072807486.1, WP_072804635.1, WP_072805384.1, WP_072801886.1, WP_072802005.1, WP_072802476.1, WP_072802659.1, WP_072804395.1, WP_072806429.1, WP_072801885.1

Subsystem: Glycolysis / Gluconeogenesis